Organism: Talaromyces atroroseus. Proteins placed by automatic annotation (unreviewed entries).

Sub-pathway: L-serine from 3-phospho-D-glycerate
Step 1 of 3: phosphoglycerate dehydrogenase (EC 1.1.1.95); 2-oxoglutarate reductase (EC 1.1.1.399). Genes: UA08_02664 (A0A225AKA8)
  (2R)-3-phosphoglycerate + NAD(+) = 3-phosphooxypyruvate + NADH + H(+) [RHEA:12641]
  (R)-2-hydroxyglutarate + NAD(+) = 2-oxoglutarate + NADH + H(+) [RHEA:49612]
Step 2 of 3: phosphoserine transaminase (EC 2.6.1.52). Genes: UA08_01463 (A0A1Q5QA58)
  O-phospho-L-serine + 2-oxoglutarate = 3-phosphooxypyruvate + L-glutamate [RHEA:14329]
  4-(phosphooxy)-L-threonine + 2-oxoglutarate = (R)-3-hydroxy-2-oxo-4-phosphooxybutanoate + L-glutamate [RHEA:16573]

Not placed at a step:
Other members. Genes: UA08_01960 (A0A1Q5QC42)

Pathway: L-serine biosynthesis (amino-acid biosynthesis) in Talaromyces atroroseus.
